5-phospho-alpha-D-ribose 1-diphosphate biosynthesis in Vagococcus bubulae

Class: Metabolic intermediate biosynthesis. Proteins placed by automatic annotation (unreviewed entries).

Sub-pathway: 5-phospho-alpha-D-ribose 1-diphosphate from D-ribose 5-phosphate (route I)
Step 1 of 1: ribose-phosphate diphosphokinase (EC 2.7.6.1). Genes: prs (CBF36_02655, A0A429ZPP1)
  D-ribose 5-phosphate + ATP = 5-phospho-alpha-D-ribose 1-diphosphate + AMP + H(+) [RHEA:15609]

Not placed at a step:
Member: phosphopentomutase (EC 5.4.2.7). Genes: deoB (CBF36_07990, A0A429ZHF1)
  2-deoxy-alpha-D-ribose 1-phosphate = 2-deoxy-D-ribose 5-phosphate [RHEA:27658]
  alpha-D-ribose 1-phosphate = D-ribose 5-phosphate [RHEA:18793]
